Organism: Lolium perenne
Source: MapMan bin assignment (PLAZA 5.0)

Genes assigned to this bin (2):
- V3.Lp_chr6_0G3506
- V3.Lp_chr7_0.1G2900

MapMan bin: Cell cycle organisation > organellar DNA replication > type-Ia DNA topoisomerase
Identifier: 13.5.4
Parent bin: Cell cycle organisation > organellar DNA replication
